Vancomycin resistance - Cylindrospermopsis raciborskii
KEGG pathway crk01502
Organism: Cylindrospermopsis raciborskii (Prokaryotes > Bacteria > Cyanobacteriota > Cylindrospermopsis)
The steps and any description are KEGG's general ones. This genome's genes are matched to them by orthology.
Class: Human Diseases > Drug resistance: antimicrobial

Genes
  L3I90_14005: D-alanyl-D-alanine dipeptidase [K08641; EC 3.4.13.22]
  L3I90_15425: D-alanine--D-alanine ligase [K01921; EC 6.3.2.4]
  alr (L3I90_12600): alanine racemase [K01775; EC 5.1.1.1]
  L3I90_01320: UDP-N-acetylmuramoyl-tripeptide--D-alanyl-D-alanine ligase [K01929; EC 6.3.2.10]
  mraY (L3I90_12755): phospho-N-acetylmuramoyl-pentapeptide-transferase [K01000; EC 2.7.8.13]
  murG (L3I90_08665): undecaprenyldiphospho-muramoylpentapeptide beta-N-acetylglucosaminyltransferase [K02563; EC 2.4.1.227]
  L3I90_00905: D-alanyl-D-alanine carboxypeptidase family protein [K07260; EC 3.4.17.14]
